Organism: Daucus carota
Source: MapMan bin assignment (PLAZA 5.0)

Polypeptide (5):
DCAR_001404 DCAR_001405 DCAR_001403 DCAR_001408 DCAR_027561

MapMan bin: Phytohormone action > signalling peptides > CRP (cysteine-rich-peptide) category > EC1-peptide activity
Identifier: 11.10.2.5
Parent bin: Phytohormone action > signalling peptides > CRP (cysteine-rich-peptide) category
Child terms with annotated genes: Phytohormone action > signalling peptides > CRP (cysteine-rich-peptide) category > EC1-peptide activity > EC1-precursor polypeptide (5)
